A KEGG organism pathway
Organism: Christiangramia forsetii (Prokaryotes > Bacteria > Bacteroidota > Christiangramia)
Genes are placed on KEGG's reference pathway by orthology. The organism may not use every step.

## Reaction sequence 1 (genes listed for only part of it)
1. Acetyl-CoA + Oxaloacetate <=> Citrate. Citrate + CoA <=> Acetyl-CoA + H2O + Oxaloacetate (R00351, EC 2.3.3.1). Catalysed by citrate synthase: gltA (GFO_2807).
2. Citrate <=> cis-Aconitate. Citrate <=> cis-Aconitate + H2O (R01325, EC 4.2.1.3). Catalysed by aconitate hydratase A / 2-methylisocitrate dehydratase: acnA (GFO_1390), acnA (GFO_2504).
3. cis-Aconitate <=> Isocitrate. Isocitrate <=> cis-Aconitate + H2O (R01900, EC 4.2.1.3). Catalysed by aconitate hydratase A / 2-methylisocitrate dehydratase: acnA.
4. Isocitrate => Glyoxylate. Reaction R00479. No gene is listed for this step.
5. Acetyl-CoA + Glyoxylate => (S)-Malate. Reaction R00472 or R00473 then R10612. No gene is listed for this step.
6. (S)-Malate <=> Oxaloacetate. (S)-Malate + NAD+ <=> Oxaloacetate + NADH + H+ (R00342, EC 1.1.1.37). Catalysed by malate dehydrogenase: mdh (GFO_2747).

## Reaction sequence 2
1. Propanoyl-CoA => (S)-Methylmalonyl-CoA. ATP + Propanoyl-CoA + HCO3- <=> ADP + Orthophosphate + (S)-Methylmalonyl-CoA (R01859, EC 6.4.1.3). Catalysed by propionyl-CoA carboxylase beta subunit: GFO_0976.
2. (S)-Methylmalonyl-CoA => (R)-Methylmalonyl-CoA. (R)-Methylmalonyl-CoA <=> (S)-Methylmalonyl-CoA (R02765, EC 5.1.99.1). Catalysed by methylmalonyl-CoA/ethylmalonyl-CoA epimerase: GFO_3335.
3. (R)-Methylmalonyl-CoA <=> Succinyl-CoA (R00833, EC 5.4.99.2). Catalysed by methylmalonyl-CoA mutase: mutB (GFO_0809), mutA (GFO_0810).

## Further reactions
Acetyl-CoA => Acetoacetyl-CoA. 2 Acetyl-CoA <=> CoA + Acetoacetyl-CoA (R00238, EC 2.3.1.9). Catalysed by acetyl-CoA C-acetyltransferase: GFO_1326, atoB (GFO_1507).
(2S)-Ethylmalonyl-CoA <=> (2R)-Ethylmalonyl-CoA (R09979, EC 5.1.99.1). Catalysed by methylmalonyl-CoA/ethylmalonyl-CoA epimerase: GFO_3335.
Hydrogen peroxide => Oxygen. 2 Hydrogen peroxide <=> Oxygen + 2 H2O (R00009, EC 1.11.1.6). Catalysed by catalase: kat (GFO_2653).
Glycine => L-Serine. 5,10-Methylenetetrahydrofolate + Glycine + H2O <=> Tetrahydrofolate + L-Serine (R00945, EC 2.1.2.1). Catalysed by glycine hydroxymethyltransferase: glyA (GFO_2262).
Hydroxypyruvate => D-Glycerate. D-Glycerate + NAD+ <=> Hydroxypyruvate + NADH + H+ (R01388, EC 1.1.1.81). Catalysed by glyoxylate/hydroxypyruvate reductase: GFO_0312.
Hydroxypyruvate => D-Glycerate. D-Glycerate + NADP+ <=> Hydroxypyruvate + NADPH + H+ (R01392, EC 1.1.1.79, 1.1.1.81). Catalysed by glyoxylate/hydroxypyruvate reductase: GFO_0312.
Glycine => Ammonia. Glycine + Tetrahydrofolate + NAD+ <=> 5,10-Methylenetetrahydrofolate + Ammonia + CO2 + NADH + H+ (R01221, EC 1.4.1.27). Catalysed by glycine cleavage system P protein (glycine dehydrogenase): gcvP (GFO_2875); dihydrolipoyl dehydrogenase: lpd (GFO_1202), lpd (GFO_1679), lpd (GFO_1865), lpd (GFO_2165); glycine cleavage system T protein (aminomethyltransferase): gcvT (GFO_1498); glycine cleavage system H protein: gcvH (GFO_0183).
Glycolate <=> Glyoxylate. Glycolate + NADP+ <=> Glyoxylate + NADPH + H+ (R00465, EC 1.1.1.79). Catalysed by glyoxylate/hydroxypyruvate reductase: GFO_0312.
L-Glutamate => L-Glutamine. ATP + L-Glutamate + Ammonia <=> ADP + Orthophosphate + L-Glutamine (R00253, EC 6.3.1.2). Catalysed by glutamine synthetase: glnA (GFO_0471).
Hydroxypyruvate <=> 2-Hydroxy-3-oxopropanoate (R01394, EC 5.3.1.22). Catalysed by hydroxypyruvate isomerase: GFO_2144.
Acetate => Acetyl-CoA. ATP + Acetate + CoA <=> AMP + Diphosphate + Acetyl-CoA (R00235, EC 6.2.1.1). Catalysed by acetyl-CoA synthetase: acsA (GFO_1907).
4-Hydroxy-2-oxoglutarate <=> Pyruvate + Glyoxylate (R00470, EC 4.1.3.42). Catalysed by 2-dehydro-3-deoxyphosphogluconate aldolase / (4S)-4-hydroxy-2-oxoglutarate aldolase: kdgA (GFO_1162), eda (GFO_1707).
N-Formylderivatives => Formate. 10-Formyltetrahydrofolate + H2O <=> Formate + Tetrahydrofolate (R00944, EC 3.5.1.10). Catalysed by formyltetrahydrofolate deformylase: purU (GFO_0482).

## Compounds on the reference map, across all species
Oxygen; CO2; Ammonia; Pyruvate; Acetyl-CoA; L-Glutamate; 2-Oxoglutarate; Hydrogen peroxide; Acetate; Oxaloacetate; Glycine; Succinate; Glyoxylate; L-Aspartate; Formate; L-Glutamine; L-Serine; Succinyl-CoA; Propanoyl-CoA; Glycerone phosphate; Butanoyl-CoA; (S)-Malate; Citrate; Glycolate; Hydroxypyruvate; 3-Phospho-D-glycerate; Oxalate; D-Glycerate; Glycolaldehyde; Isocitrate; Oxalyl-CoA; Acetoacetyl-CoA; cis-Aconitate; meso-Tartaric acid; 2-Phospho-D-glycerate; (S)-Methylmalonyl-CoA; Formyl-CoA; Crotonoyl-CoA; Pentanoyl-CoA; (R,R)-Tartaric acid; Dihydroxyfumarate; 2-Phosphoglycolate; 4-Hydroxy-2-oxoglutarate; 2-Hydroxy-3-oxopropanoate; D-Ribulose 1,5-bisphosphate; (R)-Methylmalonyl-CoA; Ethylene glycol; Mesaconate; 3-Ethylmalate; 3-Oxalomalate; 3-Propylmalate; Formyl phosphate; 2-Hydroxy-3-oxoadipate; 2-Hydroxy-3-oxosuccinate; trans-2,3-Epoxysuccinate; (R)-3-Hydroxybutanoyl-CoA; L-threo-3-Methylaspartate; L-Malyl-CoA; Iminoaspartate; L-erythro-3-Methylmalyl-CoA; 2-Methylfumaryl-CoA; N-Formylderivatives; (2S)-Ethylmalonyl-CoA; (2S)-Methylsuccinyl-CoA; D-erythro-3-Hydroxyaspartate; (2R)-Ethylmalonyl-CoA; D-Ribulose 1-phosphate

This pathway is Glyoxylate and dicarboxylate metabolism - Christiangramia forsetii.
KEGG pathway gfo00630
Class: Metabolism > Carbohydrate metabolism

## Modules complete in this genome
Glycine cleavage system (M00621)

## Related pathways
Glycolysis / Gluconeogenesis; Citrate cycle (TCA cycle); Pentose phosphate pathway; Ascorbate and aldarate metabolism; Fatty acid degradation; Purine metabolism; Alanine, aspartate and glutamate metabolism; Glycine, serine and threonine metabolism; Cysteine and methionine metabolism; Pyruvate metabolism; Carbon fixation by Calvin cycle; Vitamin B6 metabolism; Nitrogen metabolism
